One subsystem of 722731.3 (emmamglass/ProbioticsAndWomensHealth), a genome-scale metabolic model of Mycobacterium shigaense: 11 reactions and 33 genes.
The model file names no subsystems; reactions are grouped by the subsystem or pathway that their identifiers have in BiGG, VMH, KEGG or MetaCyc, so a group may be only a fragment of its pathway.
The model names genes by KEGG entries, such as pam:PANA_1376. These are probably homologs, not this organism's own genes.

1. alkanesulfonate, reduced-FMN:oxygen oxidoreductase, EC 1.14.14.5
   Alkanesulfonate + FMNH2 + O2 ⇌ FMN + RCHO + H2O + Sulfite  (cytosol)
   Genes: pam:PANA_1376 or toq:HCG51_03675 or ret:RHE_PB00125 or calo:Cal7507_1273 or mrd:Mrad2831_5869 or bra:BRADO4512 or ava:Ava_0106 or mshg:MSG_00137 or rle:pRL90242 or pow:IJ21_42680 or mvq:MYVA_3318 or mshg:MSG_00742 or nsh:GXM_07459

2. thiosulfate:cyanide sulfurtranserase, EC 2.8.1.1
   HCN + H2S2O3 ⇌ Thiocyanate + H+ + Sulfite  (cytosol)
   Genes: gob:Gobs_1776 or mshg:MSG_04369 or rop:ROP_30000 or mshg:MSG_03223 or bri:FDF13_08965 or mshg:MSG_01152

3. Sulfite Reductase (Ferredoxin), EC 1.8.7.1
   6 H+ + Sulfite + 6 Reducedferredoxin ⇌ 3 H2O + H2S + 6 Oxidizedferredoxin  (cytosol)
   Genes: mshg:MSG_03390

4. hydrogen-sulfide:flavocytochrome c oxidoreductase, EC 1.8.2.3
   2 Cytochrome c3+ + H2S ⇌ H+ + S + 2 Cytochrome c2+  (cytosol)
   Genes: magn:WV31_19895

5. Phosphoadenylyl-Sulfate Reductase (Thioredoxin), EC 1.8.4.8
   3-phosphoadenylylsulfate + trdrd ⇌ Adenosine 3-5-bisphosphate + H+ + Sulfite + trdox  (cytosol)
   Genes: mshg:MSG_03391

6. Sulfite oxidase, EC 1.8.3.1
   H2O + O2 + Sulfite → H2O2 + Sulfate + H+  (cytosol)
   Genes: kal:KALB_5955

7. 3'-Phospho-5'-Adenylyl Sulfate 3'-Phosphohydrolase, EC 3.1.3.7
   3-phosphoadenylylsulfate + H2O → APS + Phosphate  (cytosol)
   Genes: mshg:MSG_01729 or mshg:MSG_03239 or rhw:BFN03_11390 or mshg:MSG_03007

8. Amp,Sulfite:Acceptor Oxidoreductase (Adenosine-5'-Phosphosulfate-Forming), EC 1.8.99.2
   APS + FADH2 → FAD + AMP + H+ + Sulfite  (cytosol)
   Genes: deo:CAY53_05540 or hals:D7D81_17750

9. thiosulfate:6-decylubiquinone oxidoreductase, EC 1.8.5.2
   Decylubiquinone + 2 H2S2O3 ⇌ Decylubiquinol + Tetrathionate  (cytosol)
   Genes: mshg:MSG_02474 or plak:A1s21155_01840 or clg:Calag_1231

10. Methanesulfonate,Nadh:Oxygen Oxidoreductase, EC 1.14.13.111
   methanesulfonate + NADH + O2 + H+ → H2O + NAD + Formaldehyde + Sulfite  (cytosol)
   Genes: mshg:MSG_02602

11. L-Homocysteine Hydrogen-Sulfide-Lyase (Deaminating; 2-Oxobutanoate-Forming), EC 4.4.1.2
   H2O + Homocysteine → NH3 + H+ + 2-Oxobutyrate + H2S  (cytosol)

Genes: pam:PANA_1376, toq:HCG51_03675, ret:RHE_PB00125, calo:Cal7507_1273, mrd:Mrad2831_5869, bra:BRADO4512, ava:Ava_0106, mshg:MSG_00137, rle:pRL90242, pow:IJ21_42680, mvq:MYVA_3318, mshg:MSG_00742, nsh:GXM_07459, mshg:MSG_01729, mshg:MSG_03239, rhw:BFN03_11390, mshg:MSG_03007, gob:Gobs_1776, mshg:MSG_04369, rop:ROP_30000, mshg:MSG_03223, bri:FDF13_08965, mshg:MSG_01152, mshg:MSG_02474, plak:A1s21155_01840, clg:Calag_1231, deo:CAY53_05540, hals:D7D81_17750, mshg:MSG_03390, mshg:MSG_03391, mshg:MSG_02602, kal:KALB_5955, magn:WV31_19895

Subsystem: Sulfur metabolism